Methane metabolism in unclassified Gemmiger (metagenomic species pangenome msp_1520)
Subsystem of Gut microbiome atlas model msp_1520, a genome-scale metabolic model of unclassified Gemmiger (metagenomic species pangenome msp_1520). It holds 3 reactions.
The model file names no subsystems; reactions are grouped by the subsystem or pathway that their identifiers have in BiGG, VMH, KEGG or MetaCyc, so a group may be only a fragment of its pathway.

1. carbon-monoxide,water:ferredoxin oxidoreductase, EC 1.2.7.4
   H2O + CO + Oxidizedferredoxin ⇌ CO2 + 3 H+ + Reducedferredoxin  (cytosol)

2. ATP:D-fructose-6-phosphate 1-phosphotransferase, EC 2.7.1.11
   ATP + D-fructose-6-phosphate → ADP + D-fructose-1,6-bisphosphate  (cytosol)

3. D-Fructose-1,6-bisphosphate 1-phosphohydrolase, EC 3.1.3.11
   H2O + D-fructose-1,6-bisphosphate → Phosphate + H+ + D-fructose-6-phosphate  (cytosol)